Organism: Thermothelomyces thermophilus ATCC 42464. Proteins placed by automatic annotation (unreviewed entries).

Sub-pathway: myo-inositol from D-glucose 6-phosphate
Step 1 of 2: inositol-3-phosphate synthase (EC 5.5.1.4). Genes: MYCTH_66338 (G2Q7D0)
  D-glucose 6-phosphate = 1D-myo-inositol 3-phosphate [RHEA:10716]
Step 2 of 2: inositol-phosphate phosphatase (EC 3.1.3.25). Genes: MYCTH_2067418 (G2QHW6), MYCTH_2309971 (G2QKY0)
  a myo-inositol phosphate + H2O = myo-inositol + phosphate [RHEA:24056]

Pathway: myo-inositol biosynthesis (polyol metabolism) in Thermothelomyces thermophilus ATCC 42464.
